CTP biosynthesis via salvage pathway in Chryseobacterium glaciei

Class: Pyrimidine metabolism. Proteins placed by automatic annotation (unreviewed entries).

Sub-pathway: CTP from cytidine
Step 1 of 3: uridine/cytidine kinase (EC 2.7.1.48). Genes: A0O34_18650 (A0A172XZX8)
  uridine + ATP = UMP + ADP + H(+) [RHEA:16825]
  cytidine + ATP = CMP + ADP + H(+) [RHEA:24674]
